A KEGG organism pathway
Organism: Neogale vison (American mink) (Eukaryotes > Animals > Mammals > Carnivora)
Derived from the reference map by orthology, which does not show that the pathway is active here.

Interactions and regulation (reference wiring, genes placed by orthology):
Key: -> activation, -| inhibition, => induced expression, =| repressed expression, --- binding, -+- dissociation, ..> indirect effect, -/- lost interaction, ... state change.
APP --- NAE1; APBB1
APP -| GAPDH group (GAPDH, 122889479 [GAPDH], 122897185 [GAPDH], 122899795 [GAPDH], 122904543 [GAPDH], 122905340 [GAPDH], 122906943 [GAPDH], 122910148 [GAPDH])
MAPT -| ND1 group (ND1, ND2, ND3, ND4, ND4L, ND5, ND6, NDUFV1, NDUFV2, NDUFV3, NDUFA1, NDUFA2, NDUFA3, COXFA4L2, COXFA4, NDUFA5, NDUFA6, NDUFA7, NDUFA8, NDUFA9, NDUFA10, NDUFAB1, NDUFA11, NDUFA12, NDUFA13, NDUFB1, NDUFB2, NDUFB3, NDUFB4, NDUFB5, NDUFB6, NDUFB7, NDUFB8, NDUFB9, NDUFB10, NDUFB11, NDUFS1, NDUFS2, NDUFS3, NDUFS4, NDUFS5, NDUFS6, NDUFS7, NDUFS8, NDUFC1, NDUFC2, 122915592 [NDUFA1], 122894691 [NDUFA4], 122897372 [NDUFA4], 122903641 [NDUFA4], 122909800 [NDUFB4], 122897039 [NDUFS5], 122906214 [NDUFS5], 122908823 [NDUFS5], 122892467 [NDUFC1], 122903016 [NDUFC1])
Manganese(2+) -| SDHA group (SDHA, SDHB, SDHC, SDHD, 122910054 [SDHC])
RTN3/RTN4 -| BACE1/BACE2
Hg -| MME
the complex of APOE + LPL -> LRP1
Amyloid beta protein 40/Amyloid beta protein 42 -> PPID/122906109 [PPID]
Amyloid beta protein 40/Amyloid beta protein 42 -| COX3 group (COX3, COX1, COX2, COX7A2L, 122911162 [COX4], 122915598 [COX4], 122893690 [COX5A], 122915687 [COX5B], 122894239 [COX6A], 122895433 [COX6A], 122903357 [COX6A], 122891980 [COX6B], 122911559 [COX6B], 122912869 [COX6B], 122913938 [COX6B], 122896390 [COX6C], 122914073 [COX6C], 122897493 [COX7A], 122903450 [COX7A], 122905394 [COX7A], 122911585 [COX7A], 122889784 [COX7B], 122897159 [COX7B], 122900125 [COX7B], 122897479 [COX7C], 122910059 [COX7C], 122917769 [COX7C], 122914556 [COX8]); HSD17B10/122894392 [HSD17B10]/122916941 [HSD17B10]
PPID/122906109 [PPID] -> VDAC1 group (VDAC1, VDAC2, VDAC3, SLC25A4, SLC25A31, SLC25A5, SLC25A6, PPIF, 122900317 [VDAC1], 122904870 [VDAC1], 122916940 [SLC25A4S])
122902631 [CYC]/122902991 [CYC]/122904917 [CYC] -> CASP9
CASP9 -> CASP3
APAF1 -> CASP9
Amyloid beta protein 40/Amyloid beta protein 42 -> FAS/TNFRSF1A; CHRM1 group (CHRM1, CHRM3, CHRM5, GRM5); GRIN1 group (GRIN1, GRIN2A, GRIN2B, GRIN2C, GRIN2D); CACNA1C group (CACNA1C, CACNA1D, CACNA1F, CACNA1S); 122893809 [CHRNA7]
Amyloid beta protein 40/Amyloid beta protein 42 -> DKK2/DKK1/DKK4 (indirect effect)
CHRM1 group -> GNAQ
GNAQ -> PLCB3/PLCB1/PLCB4
PLCB3/PLCB1/PLCB4 -> D-myo-Inositol 1,4,5-trisphosphate
D-myo-Inositol 1,4,5-trisphosphate -> ITPR1/ITPR2/ITPR3
FAS/TNFRSF1A -> FADD
FADD -> CASP8
CASP8 -> BID/122889094 [BID]; CASP3
DKK2/DKK1/DKK4 -| WNT1 group (WNT1, WNT2B, WNT2, WNT3, WNT3A, WNT4, WNT5B, WNT5A, WNT6, WNT7B, WNT7A, WNT9B, WNT9A, WNT10B, WNT10A, WNT11, WNT16)
WNT1 group -> the complex of LRP6/LRP5 + FZD7 group (FZD7, FZD1, FZD2, FZD3, FZD4, FZD8, FZD5, FZD6, FZD9, FZD10)
the complex of LRP6/LRP5 + FZD7 group -> DVL1/DVL2/DVL3
DVL1/DVL2/DVL3 -| GSK3B
GSK3B -> MAPT (phosphorylation)
GSK3B -| CTNNB1 (phosphorylation)
MAPT -| TUBAL3 group (TUBAL3, TUBA1A, TUBA1B, TUBA8, 122892570 [TUBA], 122897974 [TUBA], 122902333 [TUBA], 122903183 [TUBA], 122903185 [TUBA], 122918800 [TUBA]); TUBB6 group (TUBB6, TUBB4A, TUBB, TUBB2A, TUBB1, TUBB4B, 122914643 [TUBB])
Calcium cation -> PPP3CA group (PPP3CA, PPP3CC, PPP3CB, PPP3R2); NOS1; CAPN1/CAPN2; CALML3 group (CALML3, CALML4, CALM1, CALML6, CALM3, CALM2, 122891509 [CALM])
Calcium cation -> MAPK3/MAPK1 (indirect effect)
MAPK3/MAPK1 -> CASP3
CALML3 group -> PPP3CA group
PPP3CA group -> BAD (dephosphorylation)
PPP3CA group -> GSK3B
GSK3B -> ARAF/BRAF/RAF1; MAP2K1/MAP2K2 (phosphorylation)
ARAF/BRAF/RAF1 -> MAP2K1/MAP2K2 (phosphorylation)
MAP2K1/MAP2K2 -> MAPK3/MAPK1 (phosphorylation)
NOS1 -> Nitric oxide
CAPN1/CAPN2 -> CDK5R1
PSEN1/PSEN2 -> RYR3; ITPR1/ITPR2/ITPR3
PSEN1/PSEN2 -| EIF2AK3; ERN1
PSEN1/PSEN2 -| ATF6 (indirect effect)
EIF2AK3 -> EIF2S1
EIF2S1 -> ATF4
ATF4 => DDIT3
ERN1 -> XBP1/122896017 [XBP1]
ERN1 --- TRAF2
TRAF2 -> MAP3K5
MAP3K5 -> MAP2K7 (phosphorylation)
MAP2K7 -> MAPK10/MAPK8/MAPK9 (phosphorylation)
ATF6 => XBP1/122896017 [XBP1]; DDIT3
Amyloid beta protein 40/Amyloid beta protein 42 -| the complex of PSMA6 group (PSMA6, PSMA2, PSMA4, PSMA8, PSMA7, PSMA5, PSMA1, PSMA3, PSMB6, PSMB7, PSMB3, PSMB2, PSMB5, PSMB1, PSMB4, 122905440 [PSMA1]) + PSMC2 group (PSMC2, PSMC1, PSMC4, PSMC6, PSMC3, PSMC5, PSMD2, PSMD1, PSMD3, PSMD9, PSMD12, PSMD11, PSMD6, PSMD7, PSMD13, PSMD4, PSMD14, PSMD8, ADRM1, SEM1, 122898887 [PSMC1], 122898006 [PSMC4], 122914576 [PSMC6])
122912245 [CASP12] -> CASP3
Zinc cation -> GSK3B
Amyloid beta protein 40/Amyloid beta protein 42 -> MAP3K5
Fe2+ -> CDK5
CDK5 -> GSK3B
CDK5 -> MAPT (phosphorylation)
CDK5R1 -> MAPT (phosphorylation)
CASP3 -> MAPT
CASP7 -> MAPT
HRAS group (HRAS, KRAS, NRAS, 122899136 [NRAS]) -> ARAF/BRAF/RAF1
PSEN1 -> GSK3B
GSK3B -| KIF5A group (KIF5A, KIF5B, KIF5C, KLC1, KLC4, KLC3, KLC2) (phosphorylation)
NOX1/CYBB/NOX4 -> Superoxide
Superoxide -> RELA/NFKB1
RELA/NFKB1 => NOS2; PTGS2; TNF; IL6; IL1A/IL1B; CSF1
AMBRA1 -> BECN1/BECN2 (phosphorylation)
TNF -> TNFRSF1A
INS -> INSR
INSR -> IRS1 group (IRS1, IRS2, IRS4, 122896052 [IRS3]) (phosphorylation)
IRS1 group -> PIK3CD group (PIK3CD, PIK3CA, PIK3CB, PIK3R3, PIK3R2, PIK3R1)
PIK3CD group -> Phosphatidylinositol-3,4,5-trisphosphate
Phosphatidylinositol-3,4,5-trisphosphate -> AKT1/AKT2/AKT3
EIF2AK2 -| IRS1 group (phosphorylation)
MAPK10/MAPK8/MAPK9 -| IRS1 group (phosphorylation)
CHUK/IKBKB/IKBKG -| IRS1 group (phosphorylation)
MTOR -| the complex of ULK1/ULK2/122906817 [ULK2] + ATG13 + RB1CC1 + ATG101 (phosphorylation)
the complex of BECN1/BECN2 + PIK3R4 + PIK3C3 + ATG14 + NRBF2 -> 1-Phosphatidyl-1D-myo-inositol 3-phosphate
1-Phosphatidyl-1D-myo-inositol 3-phosphate -> WIPI2/WIPI1
ATG2B/ATG2A --- WIPI2/WIPI1

Genes:
122889479: glyceraldehyde-3-phosphate dehydrogenase-like [K00134; EC 1.2.1.12]
GAPDH (122891631): glyceraldehyde-3-phosphate dehydrogenase [K00134; EC 1.2.1.12]
122897185: glyceraldehyde-3-phosphate dehydrogenase-like [K00134; EC 1.2.1.12]
122899795: glyceraldehyde-3-phosphate dehydrogenase-like [K00134; EC 1.2.1.12]
122904543: glyceraldehyde-3-phosphate dehydrogenase-like [K00134; EC 1.2.1.12]
122905340: glyceraldehyde-3-phosphate dehydrogenase [K00134; EC 1.2.1.12]
122906943: glyceraldehyde-3-phosphate dehydrogenase-like [K00134; EC 1.2.1.12]
122910148: glyceraldehyde-3-phosphate dehydrogenase-like [K00134; EC 1.2.1.12]
WNT2B (122900330): wingless-type MMTV integration site family, member 2 [K00182]
WNT2 (122905010): wingless-type MMTV integration site family, member 2 [K00182]
SDHA (122896387): succinate dehydrogenase [ubiquinone] flavoprotein subunit, mitochondrial isoform X1 [K00234; EC 1.3.5.1]
SDHB (122899501): succinate dehydrogenase [ubiquinone] iron-sulfur subunit, mitochondrial [K00235; EC 1.3.5.1]
122910054: succinate dehydrogenase (ubiquinone) cytochrome b560 subunit [K00236]
SDHC (122918379): succinate dehydrogenase cytochrome b560 subunit, mitochondrial [K00236]
SDHD (122912281): succinate dehydrogenase [ubiquinone] cytochrome b small subunit, mitochondrial isoform X1 [K00237]
WNT3 (122906111): wingless-type MMTV integration site family, member 3 [K00312]
WNT3A (122915172): wingless-type MMTV integration site family, member 3 [K00312]
WNT4 (122899549): wingless-type MMTV integration site family, member 4 [K00408]
122910115: cytochrome b-c1 complex subunit Rieske, mitochondrial-like [K00411; EC 7.1.1.8]
122911488: cytochrome b-c1 complex subunit Rieske, mitochondrial [K00411; EC 7.1.1.8]
CYTB (14841851): cytochrome b [K00412]
122904230: ubiquinol-cytochrome c reductase cytochrome c1 subunit [K00413]
122909454: ubiquinol-cytochrome c reductase core subunit 1 [K00414]
122895793: ubiquinol-cytochrome c reductase core subunit 2 [K00415]
122899923: ubiquinol-cytochrome c reductase subunit 6 [K00416]
122889565: ubiquinol-cytochrome c reductase subunit 7 [K00417]
122892438: ubiquinol-cytochrome c reductase subunit 7 [K00417]
122899957: ubiquinol-cytochrome c reductase subunit 7 [K00417]
122904422: ubiquinol-cytochrome c reductase subunit 7 [K00417]
122889942: ubiquinol-cytochrome c reductase subunit 8 [K00418]
122891839: ubiquinol-cytochrome c reductase subunit 8 [K00418]
122902031: ubiquinol-cytochrome c reductase subunit 9 [K00419]
122909942: ubiquinol-cytochrome c reductase subunit 10 [K00420]
WNT5B (122892672): wingless-type MMTV integration site family, member 5 [K00444]
WNT5A (122909332): wingless-type MMTV integration site family, member 5 [K00444]
WNT6 (122901741): wingless-type MMTV integration site family, member 6 [K00445]
WNT7B (122891888): wingless-type MMTV integration site family, member 7 [K00572]
WNT7A (122909162): wingless-type MMTV integration site family, member 7 [K00572]
PIK3C3 (122902914): phosphatidylinositol 3-kinase catalytic subunit type 3 [K00914; EC 2.7.1.137]
PIK3CD (122899425): phosphatidylinositol 4,5-bisphosphate 3-kinase catalytic subunit delta isoform isoform X1 [K00922; EC 2.7.1.153]
PIK3CA (122908712): phosphatidylinositol 4,5-bisphosphate 3-kinase catalytic subunit alpha isoform [K00922; EC 2.7.1.153]
PIK3CB (122908899): phosphatidylinositol 4,5-bisphosphate 3-kinase catalytic subunit beta isoform [K00922; EC 2.7.1.153]
LPL (122889806): lipoprotein lipase [K01059; EC 3.1.1.34]
WNT9B (122907313): wingless-type MMTV integration site family, member 9 [K01064]
WNT9A (122915177): wingless-type MMTV integration site family, member 9 [K01064]
WNT10B (122891306): wingless-type MMTV integration site family, member 10 [K01357]
WNT10A (122902316): wingless-type MMTV integration site family, member 10 [K01357]
CAPN1 (122913101): calpain-1 catalytic subunit isoform X1 [K01367; EC 3.4.22.52]
WNT11 (122912568): wingless-type MMTV integration site family, member 11 [K01384]
MME (122908622): neprilysin [K01389; EC 3.4.24.11]
IDE (122900928): insulin-degrading enzyme isoform X1 [K01408; EC 3.4.24.56]
WNT16 (122905021): wingless-type MMTV integration site family, member 16 [K01558]
APAF1 (122892476): apoptotic protease-activating factor 1 [K02084]
APC2 (122909947): adenomatous polyposis coli protein 2 isoform X1 [K02085]
APC (122916772): adenomatous polyposis coli protein isoform X1 [K02085]
CDK5 (122904179): cyclin-dependent-like kinase 5 [K02090; EC 2.7.11.22]
CTNNB1 (122908975): catenin beta-1 [K02105]
ATP8 (14841843): ATP synthase F0 subunit 8 [K02125]
ATP6 (14841844): ATP synthase F0 subunit 6 [K02126]
ATP5PB (122900323): ATP synthase F(0) complex subunit B1, mitochondrial [K02127]
ATP5MC2 (122891642): ATP synthase F(0) complex subunit C2, mitochondrial [K02128]
122896727: ATP synthase F(0) complex subunit C3, mitochondrial-like [K02128]
122896778: ATP synthase F(0) complex subunit C2, mitochondrial-like [K02128]
ATP5MC3 (122902615): ATP synthase F(0) complex subunit C3, mitochondrial [K02128]
ATP5MC1 (122906610): ATP synthase F(0) complex subunit C1, mitochondrial [K02128]
122908798: ATP synthase F(0) complex subunit C2, mitochondrial-like [K02128]
122896797: ATP synthase-coupling factor 6, mitochondrial [K02131]
122896839: ATP synthase-coupling factor 6, mitochondrial [K02131]
ATP5PF (122908364): ATP synthase-coupling factor 6, mitochondrial [K02131]
ATP5F1A (122902906): ATP synthase subunit alpha, mitochondrial [K02132]
ATP5F1B (122891405): ATP synthase subunit beta, mitochondrial [K02133; EC 7.1.2.2]
ATP5F1D (122909967): ATP synthase subunit delta, mitochondrial [K02134]
122901826: ATP synthase subunit epsilon, mitochondrial-like [K02135]
122904096: ATP synthase subunit epsilon, mitochondrial [K02135]
122906212: ATP synthase subunit epsilon, mitochondrial-like [K02135]
ATP5F1E (122915928): ATP synthase subunit epsilon, mitochondrial [K02135]
ATP5F1C (122890845): ATP synthase subunit gamma, mitochondrial isoform X1 [K02136]
ATP5PO (122908319): ATP synthase subunit O, mitochondrial [K02137]
122900900: ATP synthase subunit d, mitochondrial-like [K02138]
ATP5PD (122906004): ATP synthase subunit d, mitochondrial [K02138]
AXIN1 (122896100): axin 1 [K02157]
BAD (122913061): bcl2-associated agonist of cell death [K02158]
DKK2 (122889297): dickkopf 1/2/4 [K02165]
DKK1 (122898892): dickkopf 1/2/4 [K02165]
DKK4 (122919250): dickkopf 1/2/4 [K02165]
122891509: calmodulin-like [K02183]
CALML3 (122891793): calmodulin-like protein 3 [K02183]
CALML4 (122893865): calmodulin-like protein 4 [K02183]
CALM1 (122894399): calmodulin-1 [K02183]
CALML6 (122898670): calmodulin-like protein 6 [K02183]
CALM3 (122911918): calmodulin-3 [K02183]
CALM2 (122916371): calmodulin-2 [K02183]
CASP3 (122889990): caspase-3 [K02187; EC 3.4.22.56]
FZD2 (122906136): frizzled 2 [K02235]
COX1 (14841841): cytochrome c oxidase subunit I [K02256; EC 7.1.1.9]
COX2 (14841842): cytochrome c oxidase subunit II [K02261]
COX3 (14841845): cytochrome c oxidase subunit III [K02262]
122911162: cytochrome c oxidase subunit 4 [K02263]
122915598: cytochrome c oxidase subunit 4 [K02263]
122893690: cytochrome c oxidase subunit 5a [K02264]
122915687: cytochrome c oxidase subunit 5b [K02265]
122894239: cytochrome c oxidase subunit 6a [K02266]
122895433: cytochrome c oxidase subunit 6a [K02266]
122903357: cytochrome c oxidase subunit 6a [K02266]
122891980: cytochrome c oxidase subunit 6b [K02267]
122911559: cytochrome c oxidase subunit 6b [K02267]
122912869: cytochrome c oxidase subunit 6b [K02267]
122913938: cytochrome c oxidase subunit 6b [K02267]
122896390: cytochrome c oxidase subunit 6c [K02268]
122914073: cytochrome c oxidase subunit 6c [K02268]
122897493: cytochrome c oxidase subunit 7a [K02270]
122903450: cytochrome c oxidase subunit 7a [K02270]
122905394: cytochrome c oxidase subunit 7a [K02270]
122911585: cytochrome c oxidase subunit 7a [K02270]
COX7A2L (122915125): cytochrome c oxidase subunit 7a [K02270]
122889784: cytochrome c oxidase subunit 7b [K02271]
122897159: cytochrome c oxidase subunit 7b [K02271]
122900125: cytochrome c oxidase subunit 7b [K02271]
122897479: cytochrome c oxidase subunit 7c [K02272]
122910059: cytochrome c oxidase subunit 7c [K02272]
122917769: cytochrome c oxidase subunit 7c [K02272]
122914556: cytochrome c oxidase subunit 8 [K02273]
FZD3 (122889673): frizzled 3 [K02329]
DVL1 (122899331): segment polarity protein dishevelled [K02353]
DVL2 (122906684): segment polarity protein dishevelled [K02353]
DVL3 (122908751): segment polarity protein dishevelled [K02353]
FZD4 (122912512): frizzled 4 [K02354]
FADD (122913265): FAS-associated death domain protein isoform X1 [K02373]
FZD8 (122892086): frizzled 5/8 [K02375]
FZD5 (122902247): frizzled 5/8 [K02375]
FZD6 (122904381): frizzled 6 [K02376]
FZD7 (122902199): frizzled 1/7 [K02432]
FZD1 (122904799): frizzled 1/7 [K02432]
NFKB1 (122889330): nuclear factor NF-kappa-B p105 subunit isoform X1 [K02580]
PIK3R3 (122899916): phosphatidylinositol 3-kinase regulatory subunit gamma [K02649]
PIK3R2 (122909588): phosphatidylinositol 3-kinase regulatory subunit beta [K02649]
PIK3R1 (122918946): phosphatidylinositol 3-kinase regulatory subunit alpha isoform X1 [K02649]
122905440: proteasome subunit alpha type-1-like [K02725; EC 3.4.25.1]
PSMA1 (122912744): proteasome subunit alpha type-1 [K02725; EC 3.4.25.1]
PSMA2 (122904639): proteasome subunit alpha type-2 [K02726; EC 3.4.25.1]
PSMA3 (122893781): proteasome subunit alpha type-3 [K02727; EC 3.4.25.1]
PSMA4 (122893455): proteasome subunit alpha type-4 [K02728; EC 3.4.25.1]
PSMA5 (122900289): proteasome subunit alpha type-5 [K02729; EC 3.4.25.1]
PSMA6 (122893169): proteasome subunit alpha type-6 [K02730; EC 3.4.25.1]
PSMA8 (122901943): LOW QUALITY PROTEIN: proteasome subunit alpha-type 8 [K02731; EC 3.4.25.1]
PSMA7 (122915916): proteasome subunit alpha type-7 [K02731; EC 3.4.25.1]
PSMB1 (122902455): proteasome subunit beta type-1 [K02732; EC 3.4.25.1]
PSMB2 (122899744): proteasome subunit beta type-2 [K02734; EC 3.4.25.1]
PSMB3 (122906316): proteasome subunit beta type-3 [K02735; EC 3.4.25.1]
PSMB4 (122900507): proteasome subunit beta type-4 isoform X1 [K02736; EC 3.4.25.1]
PSMB5 (122893551): proteasome subunit beta type-5 [K02737; EC 3.4.25.1]
PSMB6 (122907750): proteasome subunit beta type-6 [K02738; EC 3.4.25.1]
PSMB7 (122917262): proteasome subunit beta type-7 [K02739; EC 3.4.25.1]
HRAS (122913220): GTPase HRas isoform X1 [K02833]
FZD9 (122895396): frizzled 9/10 [K02842]
FZD10 (122901982): frizzled 9/10 [K02842]
PSMD2 (122908760): 26S proteasome non-ATPase regulatory subunit 2 [K03028]
PSMD4 (122900500): 26S proteasome non-ATPase regulatory subunit 4 [K03029]
PSMD14 (122902532): 26S proteasome non-ATPase regulatory subunit 14 isoform X1 [K03030]
PSMD8 (122911633): 26S proteasome non-ATPase regulatory subunit 8 [K03031]
PSMD1 (122902404): 26S proteasome non-ATPase regulatory subunit 1 [K03032]
PSMD3 (122906292): 26S proteasome non-ATPase regulatory subunit 3 [K03033]
PSMD12 (122906065): 26S proteasome non-ATPase regulatory subunit 12 [K03035]
PSMD11 (122906450): 26S proteasome non-ATPase regulatory subunit 11 [K03036]
PSMD6 (122909293): 26S proteasome non-ATPase regulatory subunit 6 [K03037]
PSMD7 (122911287): 26S proteasome non-ATPase regulatory subunit 7 [K03038]
PSMD13 (122913204): 26S proteasome non-ATPase regulatory subunit 13 isoform X1 [K03039]
PSMC2 (122904734): 26S proteasome regulatory subunit 7 [K03061]
PSMC1 (122893994): 26S proteasome regulatory subunit 4 [K03062]
122898887: 26S proteasome regulatory subunit 4-like [K03062]
122898006: 26S proteasome regulatory subunit 6B [K03063]
PSMC4 (122912030): 26S proteasome regulatory subunit 6B [K03063]
PSMC6 (122894431): 26S proteasome regulatory subunit 10B [K03064]
122914576: 26S proteasome regulatory subunit 10B-like [K03064]
PSMC3 (122912902): 26S proteasome regulatory subunit 6A [K03065]
PSMC5 (122906087): 26S proteasome regulatory subunit 8 [K03066]
LRP6 (122891913): low-density lipoprotein receptor-related protein 6 [K03068]
LRP5 (122913722): low-density lipoprotein receptor-related protein 5 [K03068]
FRAT1 (122898988): frequently rearranged in advanced T-cell lymphomas 1 [K03069]
GSK3B (122908538): glycogen synthase kinase-3 beta isoform X1 [K03083; EC 2.7.11.26]
FRAT2 (122900976): frequently rearranged in advanced T-cell lymphomas 2 [K03096]
CSNK2A2 (122911399): casein kinase II subunit alpha' [K03097; EC 2.7.11.1]
CSNK2A1 (122916185): casein kinase II subunit alpha [K03097; EC 2.7.11.1]
122894389: casein kinase II subunit beta-like [K03115]
CSNK2B (122911611): casein kinase II subunit beta isoform X1 [K03115]
TNF (122899945): tumor necrosis factor isoform X1 [K03156]
TNFRSF1A (122892505): tumor necrosis factor receptor superfamily member 1A [K03158]
TRAF2 (122917083): TNF receptor-associated factor 2 isoform X1 [K03173; EC 2.3.2.27]
WNT1 (122891308): wingless-type MMTV integration site family, member 1 [K03209]
EIF2S1 (122893967): eukaryotic translation initiation factor 2 subunit 1 [K03237]
CAPN2 (122918704): calpain-2 catalytic subunit [K03853; EC 3.4.22.53]
ND1 (14841852): NADH dehydrogenase subunit 1 [K03878; EC 7.1.1.2]
ND2 (14841840): NADH dehydrogenase subunit 2 [K03879; EC 7.1.1.2]
ND3 (14841846): NADH dehydrogenase subunit 3 [K03880; EC 7.1.1.2]
ND4 (14841848): NADH dehydrogenase subunit 4 [K03881; EC 7.1.1.2]
ND4L (14841847): NADH dehydrogenase subunit 4L [K03882; EC 7.1.1.2]
ND5 (14841849): NADH dehydrogenase subunit 5 [K03883; EC 7.1.1.2]
ND6 (14841850): NADH dehydrogenase subunit 6 [K03884; EC 7.1.1.2]
NDUFS1 (122902230): NADH-ubiquinone oxidoreductase 75 kDa subunit, mitochondrial [K03934; EC 7.1.1.2]
NDUFS2 (122918373): NADH dehydrogenase [ubiquinone] iron-sulfur protein 2, mitochondrial isoform X1 [K03935; EC 7.1.1.2]
NDUFS3 (122912907): NADH dehydrogenase [ubiquinone] iron-sulfur protein 3, mitochondrial [K03936; EC 7.1.1.2]
NDUFS4 (122894329): NADH dehydrogenase [ubiquinone] iron-sulfur protein 4, mitochondrial [K03937]
122897039: NADH dehydrogenase (ubiquinone) Fe-S protein 5 [K03938]
NDUFS5 (122899787): NADH dehydrogenase [ubiquinone] iron-sulfur protein 5 [K03938]
122906214: NADH dehydrogenase (ubiquinone) Fe-S protein 5 [K03938]
122908823: NADH dehydrogenase (ubiquinone) Fe-S protein 5 [K03938]
NDUFS6 (122896151): NADH dehydrogenase [ubiquinone] iron-sulfur protein 6, mitochondrial isoform X1 [K03939]
NDUFS7 (122909951): NADH dehydrogenase [ubiquinone] iron-sulfur protein 7, mitochondrial [K03940; EC 7.1.1.2]
NDUFS8 (122913199): NADH dehydrogenase [ubiquinone] iron-sulfur protein 8, mitochondrial isoform X1 [K03941; EC 7.1.1.2]
NDUFV1 (122913194): NADH dehydrogenase [ubiquinone] flavoprotein 1, mitochondrial [K03942; EC 7.1.1.2]
NDUFV2 (122903032): NADH dehydrogenase [ubiquinone] flavoprotein 2, mitochondrial [K03943; EC 7.1.1.2]
NDUFV3 (122908267): NADH dehydrogenase [ubiquinone] flavoprotein 3, mitochondrial isoform X1 [K03944]
NDUFA1 (122897149): NADH dehydrogenase [ubiquinone] 1 alpha subcomplex subunit 1 [K03945]
122915592: NADH dehydrogenase (ubiquinone) 1 alpha subcomplex subunit 1 [K03945]
NDUFA2 (122890557): NADH dehydrogenase [ubiquinone] 1 alpha subcomplex subunit 2 [K03946]
NDUFA3 (122911678): NADH dehydrogenase [ubiquinone] 1 alpha subcomplex subunit 3 [K03947]
COXFA4L2 (122891482): NADH dehydrogenase [ubiquinone] 1 alpha subcomplex subunit 4-like 2 [K03948]
122894691: NADH dehydrogenase (ubiquinone) 1 alpha subcomplex subunit 4 [K03948]
122897372: NADH dehydrogenase (ubiquinone) 1 alpha subcomplex subunit 4 [K03948]
122903641: NADH dehydrogenase (ubiquinone) 1 alpha subcomplex subunit 4 [K03948]
COXFA4 (122904860): cytochrome c oxidase subunit NDUFA4 [K03948]
NDUFA5 (122905031): NADH dehydrogenase [ubiquinone] 1 alpha subcomplex subunit 5 [K03949]
NDUFA6 (122891864): NADH dehydrogenase [ubiquinone] 1 alpha subcomplex subunit 6 [K03950]
NDUFA7 (122909803): NADH dehydrogenase [ubiquinone] 1 alpha subcomplex subunit 7 [K03951]
NDUFA8 (122917290): NADH dehydrogenase [ubiquinone] 1 alpha subcomplex subunit 8 [K03952]
NDUFA9 (122891108): NADH dehydrogenase [ubiquinone] 1 alpha subcomplex subunit 9, mitochondrial [K03953]
NDUFA10 (122902465): NADH dehydrogenase [ubiquinone] 1 alpha subcomplex subunit 10, mitochondrial [K03954]
NDUFAB1 (122895608): acyl carrier protein, mitochondrial [K03955]
NDUFA11 (122909833): NADH dehydrogenase [ubiquinone] 1 alpha subcomplex subunit 11 [K03956]
NDUFB1 (122894479): NADH dehydrogenase [ubiquinone] 1 beta subcomplex subunit 1 [K03957]
NDUFB2 (122905137): NADH dehydrogenase [ubiquinone] 1 beta subcomplex subunit 2, mitochondrial [K03958]
NDUFB3 (122902186): NADH dehydrogenase [ubiquinone] 1 beta subcomplex subunit 3 [K03959]
NDUFB4 (122908543): NADH dehydrogenase [ubiquinone] 1 beta subcomplex subunit 4 [K03960]
122909800: NADH dehydrogenase (ubiquinone) 1 beta subcomplex subunit 4 [K03960]
NDUFB5 (122908719): NADH dehydrogenase [ubiquinone] 1 beta subcomplex subunit 5, mitochondrial isoform X1 [K03961]
NDUFB6 (122917534): NADH dehydrogenase [ubiquinone] 1 beta subcomplex subunit 6 [K03962]
NDUFB7 (122909545): NADH dehydrogenase [ubiquinone] 1 beta subcomplex subunit 7 [K03963]
NDUFB8 (122901022): NADH dehydrogenase [ubiquinone] 1 beta subcomplex subunit 8, mitochondrial [K03964]
NDUFB9 (122904311): NADH dehydrogenase [ubiquinone] 1 beta subcomplex subunit 9 [K03965]
NDUFB10 (122896181): NADH dehydrogenase [ubiquinone] 1 beta subcomplex subunit 10 [K03966]
122892467: NADH dehydrogenase (ubiquinone) 1 subunit C1 [K03967]
122903016: NADH dehydrogenase (ubiquinone) 1 subunit C1 [K03967]
NDUFC1 (122919183): NADH dehydrogenase [ubiquinone] 1 subunit C1, mitochondrial [K03967]
NDUFC2 (122912547): NADH dehydrogenase [ubiquinone] 1 subunit C2 [K03968]
CHRM1 (122913029): muscarinic acetylcholine receptor M1 [K04129]
CHRM3 (122900636): muscarinic acetylcholine receptor M3 isoform X1 [K04131]
CHRM5 (122893445): muscarinic acetylcholine receptor M5 [K04133]
PPP3CA (122889339): serine/threonine-protein phosphatase 2B catalytic subunit alpha isoform isoform X1 [K04348; EC 3.1.3.16]
PPP3CC (122889778): serine/threonine-protein phosphatase 2B catalytic subunit gamma isoform isoform X1 [K04348; EC 3.1.3.16]
PPP3CB (122900795): serine/threonine-protein phosphatase 2B catalytic subunit beta isoform isoform X1 [K04348; EC 3.1.3.16]
BRAF (122905138): serine/threonine-protein kinase B-raf isoform X1 [K04365; EC 2.7.11.1]
RAF1 (122909192): RAF proto-oncogene serine/threonine-protein kinase isoform X1 [K04366; EC 2.7.11.1]
MAP2K1 (122892965): dual specificity mitogen-activated protein kinase kinase 1 [K04368; EC 2.7.12.2]
MAP2K2 (122909871): dual specificity mitogen-activated protein kinase kinase 2 [K04369; EC 2.7.12.2]
MAPK3 (122895342): mitogen-activated protein kinase 3 [K04371; EC 2.7.11.24]
MAPK1 (122903200): mitogen-activated protein kinase 1 [K04371; EC 2.7.11.24]
ATF4 (122891883): cyclic AMP-dependent transcription factor ATF-4 [K04374]
MAPT (122906106): microtubule-associated protein tau isoform X1 [K04380]
IL1A (122915761): interleukin-1 alpha [K04383]
AXIN2 (122906060): axin-2 isoform X1 [K04385]
FAS (122900656): tumor necrosis factor receptor superfamily member 6 [K04390]
CASP7 (122901125): caspase-7 isoform X1 [K04397; EC 3.4.22.60]
CASP8 (122902190): caspase-8 isoform X1 [K04398; EC 3.4.22.61]
CASP9 (122899479): caspase-9 isoform X1 [K04399; EC 3.4.22.62]
MAP3K5 (122906270): mitogen-activated protein kinase kinase kinase 5 isoform X1 [K04426; EC 2.7.11.25]
MAP2K7 (122909795): dual specificity mitogen-activated protein kinase kinase 7 isoform X1 [K04431; EC 2.7.12.2]
MAPK10 (122889452): mitogen-activated protein kinase 10 isoform X1 [K04440; EC 2.7.11.24]
MAPK8 (122900866): mitogen-activated protein kinase 8 isoform X1 [K04440; EC 2.7.11.24]
MAPK9 (122915651): mitogen-activated protein kinase 9 isoform X1 [K04440; EC 2.7.11.24]
DDIT3 (122892516): DNA damage-inducible transcript 3 protein [K04452]
AKT1 (122894172): RAC-alpha serine/threonine-protein kinase [K04456; EC 2.7.11.1]
AKT2 (122912036): RAC-beta serine/threonine-protein kinase isoform X1 [K04456; EC 2.7.11.1]
AKT3 (122918524): RAC-gamma serine/threonine-protein kinase isoform X1 [K04456; EC 2.7.11.1]
CHUK (122901015): inhibitor of nuclear factor kappa-B kinase subunit alpha isoform X1 [K04467; EC 2.7.11.10]
PSEN1 (122893867): presenilin 1 [K04505; EC 3.4.23.-]
IL1B (122915760): interleukin-1 beta [K04519]
APP (122908359): amyloid beta A4 protein [K04520]
BACE1 (122912316): beta-secretase 1 [K04521; EC 3.4.23.46]
PSEN2 (122918545): presenilin 2 [K04522; EC 3.4.23.-]
APOE (122911959): apolipoprotein E [K04524]
INS (122914590): insulin [K04526]
INSR (122909778): insulin receptor isoform X1 [K04527; EC 2.7.10.1]
SNCA (122889404): alpha-synuclein [K04528]
APBB1 (122912673): amyloid-beta A4 precursor protein-binding family B member 1 isoform X1 [K04529]
NAE1 (122911372): NEDD8-activating enzyme E1 regulatory subunit [K04532]
LRP1 (122891843): prolow-density lipoprotein receptor-related protein 1 [K04550]
GRM5 (122912504): metabotropic glutamate receptor 5 isoform X1 [K04604]
GNAQ (122917675): guanine nucleotide-binding protein G(q) subunit alpha [K04634]
122889094: BH3 interacting domain death agonist [K04726]
BID (122891540): BH3-interacting domain death agonist [K04726]
RELA (122913121): transcription factor p65 [K04735]
122912245: caspase 12 [K04741; EC 3.4.22.-]
122893809: nicotinic acetylcholine receptor alpha-7 [K04809]
CACNA1C (122892214): voltage-dependent L-type calcium channel subunit alpha-1C [K04850]
CACNA1D (122909338): voltage-dependent L-type calcium channel subunit alpha-1D isoform X1 [K04851]
CACNA1F (122897554): voltage-dependent L-type calcium channel subunit alpha-1F isoform X1 [K04853]
CACNA1S (122918773): voltage-dependent L-type calcium channel subunit alpha-1S [K04857]
ITPR1 (122909251): inositol 1,4,5-trisphosphate receptor type 1 isoform X1 [K04958]
ITPR2 (122891087): inositol 1,4,5-trisphosphate receptor type 2 [K04959]
ITPR3 (122910530): inositol 1,4,5-trisphosphate receptor type 3 isoform X1 [K04960]
RYR3 (122893253): LOW QUALITY PROTEIN: ryanodine receptor 3 [K04963]
GRIN1 (122917067): glutamate receptor ionotropic, NMDA 1 isoform X1 [K05208]
GRIN2A (122895385): glutamate receptor ionotropic, NMDA 2A isoform X1 [K05209]
GRIN2B (122891466): glutamate receptor ionotropic, NMDA 2B [K05210]
GRIN2C (122907539): glutamate receptor ionotropic, NMDA 2C isoform X1 [K05211]
GRIN2D (122911876): glutamate receptor ionotropic, NMDA 2D [K05212]
IL6 (122904064): interleukin-6 [K05405]
CSF1 (122900302): macrophage colony-stimulating factor 1 isoform X1 [K05453]
ATP2A1 (122895969): sarcoplasmic/endoplasmic reticulum calcium ATPase 1 [K05853; EC 7.2.2.10]
ATP2A2 (122903443): sarcoplasmic/endoplasmic reticulum calcium ATPase 2 [K05853; EC 7.2.2.10]
ATP2A3 (122906818): sarcoplasmic/endoplasmic reticulum calcium ATPase 3 isoform X1 [K05853; EC 7.2.2.10]
PLCB3 (122913059): 1-phosphatidylinositol 4,5-bisphosphate phosphodiesterase beta-3 [K05858; EC 3.1.4.11]
PLCB1 (122916255): 1-phosphatidylinositol 4,5-bisphosphate phosphodiesterase beta-1 isoform X1 [K05858; EC 3.1.4.11]
PLCB4 (122916256): 1-phosphatidylinositol 4,5-bisphosphate phosphodiesterase beta-4 isoform X1 [K05858; EC 3.1.4.11]
VDAC1 (122891745): voltage-dependent anion-selective channel protein 1 [K05862]
122900317: voltage-dependent anion channel protein 1 [K05862]
122904870: voltage-dependent anion channel protein 1 [K05862]
SLC25A4 (122889978): ADP/ATP translocase 1 [K05863]
SLC25A31 (122890114): ADP/ATP translocase 4 [K05863]
SLC25A5 (122896262): ADP/ATP translocase 2 [K05863]
SLC25A6 (122897566): ADP/ATP translocase 3 [K05863]
122916940: LOW QUALITY PROTEIN: ADP/ATP translocase 2-like [K05863]
PPID (122889514): peptidyl-prolyl cis-trans isomerase D isoform X1 [K05864; EC 5.2.1.8]
122906109: LOW QUALITY PROTEIN: peptidyl-prolyl cis-trans isomerase D-like [K05864; EC 5.2.1.8]
ADAM17 (122915325): disintegrin and metalloproteinase domain-containing protein 17 isoform X1 [K06059; EC 3.4.24.86]
PSENEN (122911564): presenilin enhancer 2 [K06170]
NCSTN (122918350): nicastrin [K06171]
PPP3R2 (122917394): calcineurin subunit B type 2 [K06268]
ADRM1 (122915911): proteasomal ubiquitin receptor ADRM1 [K06691]
PSMD9 (122903045): 26S proteasome non-ATPase regulatory subunit 9 [K06693]
ADAM10 (122893415): disintegrin and metalloproteinase domain-containing protein 10 [K06704; EC 3.4.24.81]
IRS2 (122907240): insulin receptor substrate 2 [K07187]
MTOR (122899446): serine/threonine-protein kinase mTOR [K07203; EC 2.7.11.1]
IKBKB (122889856): inhibitor of nuclear factor kappa-B kinase subunit beta isoform X1 [K07209; EC 2.7.11.10]
IKBKG (122897563): NF-kappa-B essential modulator isoform X1 [K07210]
TUBAL3 (122891693): LOW QUALITY PROTEIN: tubulin alpha chain-like 3 [K07374]
TUBA1A (122892569): tubulin alpha-1A chain [K07374]
122892570: tubulin alpha-1C chain [K07374]
TUBA1B (122892581): tubulin alpha-1B chain [K07374]
TUBA8 (122892638): tubulin alpha-8 chain [K07374]
122897974: tubulin alpha-4A chain [K07374]
122902333: tubulin alpha-4A chain [K07374]
122903183: tubulin alpha-3 chain isoform X1 [K07374]
122903185: tubulin alpha-3 chain isoform X1 [K07374]
122918800: tubulin alpha-8 chain [K07374]
TUBB6 (122903131): tubulin beta-6 chain [K07375]
TUBB4A (122909818): tubulin beta-4A chain [K07375]
TUBB (122912054): tubulin beta chain [K07375]
TUBB2A (122912366): tubulin beta-2A chain isoform X1 [K07375]
122914643: tubulin beta-3 chain [K07375]
TUBB1 (122915528): tubulin beta-1 chain [K07375]
TUBB4B (122917058): tubulin beta-4B chain [K07375]
BACE2 (122908281): beta-secretase 2 [K07747; EC 3.4.23.45]
KRAS (122892446): GTPase KRas isoform X1 [K07827]
122899136: LOW QUALITY PROTEIN: GTPase NRas-like [K07828]
NRAS (122900359): GTPase NRas [K07828]
NOX1 (122896781): NADPH oxidase 1 isoform X1 [K08008]
122906817: serine/threonine-protein kinase ULK2 isoform X1 [K08269; EC 2.7.11.1]
ULK2 (122907396): LOW QUALITY PROTEIN: serine/threonine-protein kinase ULK2 [K08269; EC 2.7.11.1]
ATG13 (122912884): autophagy-related protein 13 isoform X1 [K08331]
PIK3R4 (122908951): phosphoinositide 3-kinase regulatory subunit 4 [K08333; EC 2.7.11.1]
BECN1 (122906173): beclin-1 isoform X1 [K08334]
BECN2 (122917964): beclin-2 [K08334]
122894392: LOW QUALITY PROTEIN: 3-hydroxyacyl-CoA dehydrogenase type-2-like [K08683; EC 1.1.1.35, 1.1.1.178]
HSD17B10 (122896272): 3-hydroxyacyl-CoA dehydrogenase type-2 isoform X1 [K08683; EC 1.1.1.35, 1.1.1.178]
122916941: LOW QUALITY PROTEIN: 3-hydroxyacyl-CoA dehydrogenase type-2-like [K08683; EC 1.1.1.35, 1.1.1.178]
122902631: cytochrome c [K08738]
122902991: cytochrome c [K08738]
122904917: cytochrome c [K08738]
ARAF (122897579): serine/threonine-protein kinase A-Raf isoform X1 [K08845; EC 2.7.11.1]
ERN1 (122906080): serine/threonine-protein kinase/endoribonuclease IRE1 [K08852; EC 2.7.11.1, 3.1.26.-]
EIF2AK3 (122915073): eukaryotic translation initiation factor 2-alpha kinase 3 [K08860; EC 2.7.11.1]
CSNK1A1 (122894184): casein kinase I isoform X1 [K08957; EC 2.7.11.1]
122892502: casein kinase I isoform X1 [K08960; EC 2.7.11.1]
122896017: uncharacterized protein LOC122896017 [K09027]
XBP1 (122903290): LOW QUALITY PROTEIN: X-box-binding protein 1 [K09027]
ATF6 (122918895): cyclic AMP-dependent transcription factor ATF-6 alpha [K09054]
PPIF (122900832): peptidyl-prolyl cis-trans isomerase F, mitochondrial [K09565; EC 5.2.1.8]
KIF5A (122891838): kinesin heavy chain [K10396; EC 5.6.1.3]
KIF5B (122892362): kinesin-1 heavy chain [K10396; EC 5.6.1.3]
KIF5C (122902669): kinesin heavy chain [K10396; EC 5.6.1.3]
KLC1 (122893561): kinesin light chain 1 isoform X1 [K10407]
KLC4 (122908415): kinesin light chain 4 [K10407]
KLC3 (122911946): kinesin light chain 3 isoform X1 [K10407]
KLC2 (122913143): kinesin light chain 2 [K10407]
SEM1 (122904841): 26S proteasome complex subunit SEM1 [K10881]
NDUFB11 (122897625): NADH dehydrogenase [ubiquinone] 1 beta subcomplex subunit 11, mitochondrial [K11351]
NDUFA12 (122891747): NADH dehydrogenase [ubiquinone] 1 alpha subcomplex subunit 12 [K11352]
NDUFA13 (122909517): NADH dehydrogenase [ubiquinone] 1 alpha subcomplex subunit 13 [K11353]
CDK5R1 (122906451): cyclin-dependent kinase 5 activator 1 [K11716]
PTGS2 (122918633): prostaglandin G/H synthase 2 [K11987; EC 1.14.99.1]
NOS1 (122903384): nitric oxide synthase, brain isoform X1 [K13240; EC 1.14.13.39]
NOS2 (122907665): nitric oxide synthase, inducible [K13241; EC 1.14.13.39]
122893502: zinc transporter ZIP2-like isoform X1 [K14709]
SLC39A2 (122893503): zinc transporter ZIP2 isoform X1 [K14709]
SLC39A3 (122909908): zinc transporter ZIP3 [K14709]
SLC39A1 (122918220): zinc transporter ZIP1 [K14709]
SLC39A4 (122904217): zinc transporter ZIP4 isoform X1 [K14710]
SLC39A5 (122892204): zinc transporter ZIP5 isoform X1 [K14711]
SLC39A6 (122902927): zinc transporter ZIP6 [K14712]
SLC39A7 (122910959): zinc transporter SLC39A7 [K14713]
SLC39A8 (122889332): metal cation symporter ZIP8 [K14714]
SLC39A9 (122894460): zinc transporter ZIP9 [K14715]
SLC39A10 (122902139): zinc transporter ZIP10 [K14716]
SLC39A11 (122906032): zinc transporter ZIP11 isoform X1 [K14717]
SLC39A12 (122892126): zinc transporter ZIP12 isoform X1 [K14718]
SLC39A13 (122912901): zinc transporter ZIP13 isoform X1 [K14719]
SLC39A14 (122889779): metal cation symporter ZIP14 [K14720]
VDAC2 (122900818): voltage-dependent anion-selective channel protein 2 [K15040]
VDAC3 (122889854): voltage-dependent anion-selective channel protein 3 isoform X1 [K15041]
IRS1 (122902369): insulin receptor substrate 1 [K16172]
EIF2AK2 (122915170): interferon-induced, double-stranded RNA-activated protein kinase isoform X1 [K16195; EC 2.7.11.1]
122896052: insulin receptor substrate 3 [K17445]
IRS4 (122897407): insulin receptor substrate 4 [K17446]
RB1CC1 (122904603): RB1-inducible coiled-coil protein 1 isoform X1 [K17589]
ATG14 (122892975): beclin 1-associated autophagy-related key regulator [K17889]
ATG2B (122894203): autophagy-related protein 2 homolog B isoform X1 [K17906]
ATG2A (122913078): autophagy-related protein 2 homolog A isoform X1 [K17906]
WIPI2 (122895255): WD repeat domain phosphoinositide-interacting protein 2 [K17908]
WIPI1 (122906054): WD repeat domain phosphoinositide-interacting protein 1 [K17908]
AMBRA1 (122912882): activating molecule in BECN1-regulated autophagy protein 1 isoform X1 [K17985]
ATG101 (122891893): autophagy-related protein 101 [K19730]
RTN4 (122916483): reticulon-4 isoform X1 [K20720]
RTN3 (122913040): reticulon-3 isoform X1 [K20723]
MCU (122900781): calcium uniporter protein, mitochondrial [K20858]
NRBF2 (122900714): nuclear receptor-binding factor 2 isoform X1 [K21246]
ULK1 (122903104): serine/threonine-protein kinase ULK1 isoform X1 [K21357; EC 2.7.11.1]
SLC11A2 (122892477): natural resistance-associated macrophage protein 2 isoform X1 [K21398]
CYBB (122897321): cytochrome b-245 heavy chain isoform X1 [K21421; EC 1.-.-.-]
NOX4 (122912502): NADPH oxidase 4 [K21423; EC 1.6.3.-]

The pathway described above: Alzheimer disease - Neogale vison (American mink)
KEGG pathway nvs05010
Class: Human Diseases > Neurodegenerative disease
